A KEGG organism pathway
Organism: Bradyrhizobium ontarionense (Prokaryotes > Bacteria > Alphaproteobacteria > Bradyrhizobium)
Derived from the reference map by orthology, which does not show that the pathway is active here.

Reaction sequence 1 (genes listed for only part of it):
1. L-Glutamate => 4-Aminobutanoate. Reaction R00261. No gene is listed for this step.
2. 4-Aminobutanoate <=> Succinate semialdehyde. 4-Aminobutanoate + 2-Oxoglutarate <=> Succinate semialdehyde + L-Glutamate (R01648, EC 2.6.1.19). Catalysed by 4-aminobutyrate aminotransferase / (S)-3-amino-2-methylpropionate transaminase / 5-aminovalerate transaminase: gabT (LQG66_03290).
3. Succinate semialdehyde => Succinate. Succinate semialdehyde + NAD+ + H2O <=> Succinate + NADH + H+ (R00713, EC 1.2.1.16). Catalysed by succinate-semialdehyde dehydrogenase / glutarate-semialdehyde dehydrogenase: LQG66_10885, LQG66_18450, LQG66_23545. Alternatively: Succinate semialdehyde + NADP+ + H2O <=> Succinate + NADPH + H+ (R00714, EC 1.2.1.16, 1.2.1.79). Catalysed by succinate-semialdehyde dehydrogenase / glutarate-semialdehyde dehydrogenase: LQG66_10885, LQG66_18450, LQG66_23545.

Further reactions:
L-Glutamate <=> Ammonia + 2-Oxoglutarate. L-Glutamate + NAD+ + H2O <=> 2-Oxoglutarate + Ammonia + NADH + H+ (R00243, EC 1.4.1.3). Catalysed by glutamate dehydrogenase (NAD(P)+): LQG66_11900.
L-Glutamate <=> Ammonia + 2-Oxoglutarate. L-Glutamate + NADP+ + H2O <=> 2-Oxoglutarate + Ammonia + NADPH + H+ (R00248, EC 1.4.1.13, 1.4.1.3). Catalysed by glutamate dehydrogenase (NAD(P)+): LQG66_11900; glutamate synthase (NADPH) large chain: gltB (LQG66_29910); glutamate synthase (NADPH) small chain: LQG66_29905.
L-Glutamine + 2-Oxoglutarate => L-Glutamate. 2 L-Glutamate + NADP+ <=> L-Glutamine + 2-Oxoglutarate + NADPH + H+ (R00114, EC 1.4.1.13). Catalysed by glutamate synthase (NADPH) large chain: gltB; glutamate synthase (NADPH) small chain: LQG66_29905.
L-Glutamate => L-Glutamine. ATP + L-Glutamate + Ammonia <=> ADP + Orthophosphate + L-Glutamine (R00253, EC 6.3.1.2). Catalysed by glutamine synthetase: LQG66_03180, glnA (LQG66_07150), LQG66_27835.
L-Glutamine => Ammonia + L-Glutamate. L-Glutamine + H2O <=> L-Glutamate + Ammonia (R00256, EC 3.5.1.2, 6.3.5.5). Catalysed by glutaminase: glsA (LQG66_01475); carbamoyl-phosphate synthase large subunit: carB (LQG66_18385); carbamoyl-phosphate synthase small subunit: carA (LQG66_18325); phosphoribosylformylglycinamidine synthase subunit PurQ / glutaminase: purQ (LQG66_36545).
L-Glutamine => Carbamoyl phosphate. 2 ATP + L-Glutamine + HCO3- + H2O <=> 2 ADP + Orthophosphate + L-Glutamate + Carbamoyl phosphate (R00575, EC 6.3.5.5). Catalysed by carbamoyl-phosphate synthase large subunit: carB; carbamoyl-phosphate synthase small subunit: carA.
L-Glutamine => D-Glucosamine 6-phosphate. L-Glutamine + D-Fructose 6-phosphate <=> L-Glutamate + D-Glucosamine 6-phosphate (R00768, EC 2.6.1.16). Catalysed by glutamine---fructose-6-phosphate transaminase (isomerizing): glmS (LQG66_04795).
L-Glutamine => 5-Phosphoribosylamine. 5-Phosphoribosylamine + Diphosphate + L-Glutamate <=> L-Glutamine + 5-Phospho-alpha-D-ribose 1-diphosphate + H2O (R01072, EC 2.4.2.14). Catalysed by amidophosphoribosyltransferase: purF (LQG66_02635).
(S)-1-Pyrroline-5-carboxylate <=> L-Glutamate. (S)-1-Pyrroline-5-carboxylate + NAD+ + 2 H2O <=> L-Glutamate + NADH + H+ (R00707, EC 1.2.1.88). Catalysed by RHH-type transcriptional regulator, proline utilization regulon repressor / proline dehydrogenase / delta 1-pyrroline-5-carboxylate dehydrogenase: putA (LQG66_26515).
(S)-1-Pyrroline-5-carboxylate <=> L-Glutamate. (S)-1-Pyrroline-5-carboxylate + NADP+ + 2 H2O <=> L-Glutamate + NADPH + H+ (R00708, EC 1.2.1.88). Catalysed by RHH-type transcriptional regulator, proline utilization regulon repressor / proline dehydrogenase / delta 1-pyrroline-5-carboxylate dehydrogenase: putA.
L-Alanine => Pyruvate. L-Alanine + Glyoxylate <=> Pyruvate + Glycine (R00369, EC 2.6.1.44). Catalysed by alanine-glyoxylate transaminase / serine-glyoxylate transaminase / serine-pyruvate transaminase: LQG66_20895, LQG66_34910, LQG66_34915.
L-Aspartate <=> Oxaloacetate. L-Aspartate + 2-Oxoglutarate <=> Oxaloacetate + L-Glutamate (R00355, EC 2.6.1.1). Catalysed by aspartate aminotransferase: LQG66_23870, LQG66_31190.
L-Aspartate => Oxaloacetate. L-Aspartate + H2O + Oxygen <=> Oxaloacetate + Ammonia + Hydrogen peroxide (R00357, EC 1.4.3.16). Catalysed by L-aspartate oxidase: LQG66_08140, LQG66_13950.
L-Aspartate <=> L-Asparagine. ATP + L-Aspartate + L-Glutamine + H2O <=> AMP + Diphosphate + L-Asparagine + L-Glutamate (R00578, EC 6.3.5.4). Catalysed by asparagine synthase (glutamine-hydrolysing): asnB (LQG66_00165), asnB (LQG66_18545), LQG66_20505, asnB (LQG66_35470).
L-Aspartate => N6-(1,2-Dicarboxyethyl)-AMP. GTP + IMP + L-Aspartate <=> GDP + Orthophosphate + N6-(1,2-Dicarboxyethyl)-AMP (R01135, EC 6.3.4.4). Catalysed by adenylosuccinate synthase: LQG66_31355.
N6-(1,2-Dicarboxyethyl)-AMP => Fumarate. N6-(1,2-Dicarboxyethyl)-AMP <=> Fumarate + AMP (R01083, EC 4.3.2.2). Catalysed by adenylosuccinate lyase: purB (LQG66_10480).
L-Aspartate => N-Carbamoyl-L-aspartate. Carbamoyl phosphate + L-Aspartate <=> Orthophosphate + N-Carbamoyl-L-aspartate (R01397, EC 2.1.3.2). Catalysed by aspartate carbamoyltransferase catalytic subunit: LQG66_07930.
L-Aspartate => N-(L-Arginino)succinate. ATP + L-Citrulline + L-Aspartate <=> AMP + Diphosphate + N-(L-Arginino)succinate (R01954, EC 6.3.4.5). Catalysed by argininosuccinate synthase: argG (LQG66_22485).
N-(L-Arginino)succinate => Fumarate. N-(L-Arginino)succinate <=> Fumarate + L-Arginine (R01086, EC 4.3.2.1). Catalysed by argininosuccinate lyase: argH (LQG66_28925).

Compounds on the reference map, across all species:
Ammonia; Pyruvate; L-Glutamate; 2-Oxoglutarate; Oxaloacetate; L-Alanine; Succinate; L-Aspartate; L-Glutamine; Fumarate; L-Asparagine; Citrate; Carbamoyl phosphate; Succinate semialdehyde; 4-Aminobutanoate; D-Glucosamine 6-phosphate; D-Aspartate; N-Carbamoyl-L-aspartate; 2-Oxoglutaramate; N-Acetyl-L-aspartate; 2-Oxosuccinamate; 5-Phosphoribosylamine; N-(L-Arginino)succinate; N6-(1,2-Dicarboxyethyl)-AMP; (S)-1-Pyrroline-5-carboxylate; N-Acetylaspartylglutamate; beta-Citryl-L-glutamate; N-Acetylaspartylglutamylglutamate

This pathway is Alanine, aspartate and glutamate metabolism - Bradyrhizobium ontarionense.
KEGG pathway boy00250
Class: Metabolism > Amino acid metabolism

Related pathways:
Glycolysis / Gluconeogenesis; Citrate cycle (TCA cycle); Arginine biosynthesis; Purine metabolism; Pyrimidine metabolism; Glycine, serine and threonine metabolism; Monobactam biosynthesis; Lysine biosynthesis; Arginine and proline metabolism; Histidine metabolism; beta-Alanine metabolism; Cyanoamino acid metabolism; D-Amino acid metabolism; Glutathione metabolism; Amino sugar and nucleotide sugar metabolism; Pyruvate metabolism; Glyoxylate and dicarboxylate metabolism; Butanoate metabolism; C5-Branched dibasic acid metabolism; Nicotinate and nicotinamide metabolism; Pantothenate and CoA biosynthesis; Porphyrin metabolism; Nitrogen metabolism
